Organism: [Enterobacter] lignolyticus SCF1. Proteins placed by automatic annotation (unreviewed entries).

Sub-pathway: D-alanine from L-alanine
Step 1 of 1: alanine racemase (EC 5.1.1.1). Genes: Entcl_4117 (E3G2D3), Entcl_2000 (E3G4E2)
  L-alanine = D-alanine [RHEA:20249]

Pathway: D-alanine biosynthesis (amino-acid biosynthesis) in [Enterobacter] lignolyticus SCF1.
